# Cell wall organisation > cutin and suberin > cuticular lipid formation > alkane-forming pathway > CER1-CER3 alkane-forming complex > aldehyde-generating component CER3

Organism: Vanilla planifolia
Source: MapMan bin assignment (PLAZA 5.0)

Genes assigned to this bin (1):
- HPP92_017446

Identifier: 21.9.1.7.1.2
Parent bin: Cell wall organisation > cutin and suberin > cuticular lipid formation > alkane-forming pathway > CER1-CER3 alkane-forming complex
